One subsystem of AGORA2 Barnesiella intestinihominis ERR1203957, a genome-scale metabolic model of Barnesiella intestinihominis ERR1203957, version 2.01: 4 reactions and 3 genes.

- N(2)-acetyl-L-ornithine + H2O <=> Acetate + Ornithine in the cytosol. Acetylornithine deacetylase, reversible (EC 3.5.1.14, 3.5.1.16), encoded by ERR1203957.contigs.RAST.CDS.321.
- Carbamoyl phosphate + Ornithine <=> L-citrulline + H+ + phosphate in the cytosol. ornithine carbamoyltransferase (EC 2.1.3.3), encoded by ERR1203957.contigs.RAST.CDS.1038.
- 2-acetamido-5-oxopentanoate + NADP+ + phosphate <=> N-acetyl-L-gamma-glutamyl phosphate(3-) + H+ + NADPH in the cytosol. N-acetyl-g-glutamyl-phosphate reductase (EC 1.2.1.38), encoded by ERR1203957.contigs.RAST.CDS.1216.
- L-Glutamate 5-semialdehyde => 1-Pyrroline-5-carboxylate + H2O + H+ in the cytosol. L-Glutamate 5-Semialdehyde Dehydratase (Spontaneous), no gene assigned.

Genes: ERR1203957.contigs.RAST.CDS.321, ERR1203957.contigs.RAST.CDS.1216, ERR1203957.contigs.RAST.CDS.1038

Subsystem: Urea cycle